# AC233865.1_FG003 targets

Organism: Zea mays
Source: PlantRegMap
Method: promoter scan with the factor's binding motif, no further support

Genes with the motif in their promoter (291):
AC155622.2_FG004, AC183888.4_FG008, AC185605.3_FG003, AC190772.4_FG011, AC190858.3_FG005, AC191578.3_FG003, AC194467.3_FG006, AC195340.3_FG005, AC195825.3_FG001, AC195980.2_FG004, AC202930.4_FG007, AC208126.3_FG001, AC209739.3_FG003, AC210517.3_FG003, AC211478.3_FG004, AC211887.3_FG007, AC212449.4_FG002, AC212449.4_FG006, AC213463.3_FG007, AC214137.3_FG003, AC214145.2_FG002, AC226221.2_FG011, AC233881.1_FG006, AC234152.1_FG007, CPPS2,
GRMZM2G000103, GRMZM2G000453, GRMZM2G001139, GRMZM2G001173, GRMZM2G001514, GRMZM2G001977, GRMZM2G004768, GRMZM2G005260, GRMZM2G006453, GRMZM2G008058, GRMZM2G008474, GRMZM2G008556, GRMZM2G009510, GRMZM2G010933, GRMZM2G012600, GRMZM2G012891, GRMZM2G013695, GRMZM2G015073, GRMZM2G016370, GRMZM2G017409, GRMZM2G018372, GRMZM2G018876, GRMZM2G018951, GRMZM2G021498, GRMZM2G022453,
GRMZM2G023335, GRMZM2G024221, GRMZM2G024374, GRMZM2G024495, GRMZM2G026758, GRMZM2G026969, GRMZM2G027282, GRMZM2G028041, GRMZM2G028104, GRMZM2G029087, GRMZM2G029478, GRMZM2G030312, GRMZM2G033138, GRMZM2G033491, GRMZM2G034495, GRMZM2G034672, GRMZM2G039919, GRMZM2G042364, GRMZM2G042593, GRMZM2G042662, GRMZM2G044107, GRMZM2G044423, GRMZM2G046348, GRMZM2G046894, GRMZM2G049378,
GRMZM2G049538, GRMZM2G051782, GRMZM2G051890, GRMZM2G052630, GRMZM2G053394, GRMZM2G056022, GRMZM2G057281, GRMZM2G058098, GRMZM2G059064, GRMZM2G061626, GRMZM2G062416, GRMZM2G062471, GRMZM2G062576, GRMZM2G064698, GRMZM2G067256, GRMZM2G067373, GRMZM2G067424, GRMZM2G070881, GRMZM2G071113, GRMZM2G073049, GRMZM2G073359, GRMZM2G075136, GRMZM2G075330, GRMZM2G075456, GRMZM2G077842,
GRMZM2G078118, GRMZM2G079768, GRMZM2G079832, GRMZM2G081519, GRMZM2G085713, GRMZM2G087769, GRMZM2G089266, GRMZM2G090675, GRMZM2G093111, GRMZM2G093441, GRMZM2G093880, GRMZM2G095646, GRMZM2G096037, GRMZM2G097618, GRMZM2G097628, GRMZM2G098869, GRMZM2G100475, GRMZM2G100766, GRMZM2G104124, GRMZM2G104268, GRMZM2G104430, GRMZM2G104739, GRMZM2G105019, GRMZM2G105415, GRMZM2G107299,
GRMZM2G107302, GRMZM2G108655, GRMZM2G108864, GRMZM2G109638, GRMZM2G110258, GRMZM2G110511, GRMZM2G110908, GRMZM2G112039, GRMZM2G112728, GRMZM2G114186, GRMZM2G114444, GRMZM2G119737, GRMZM2G120016, GRMZM2G121309, GRMZM2G123987, GRMZM2G124284, GRMZM2G125044, GRMZM2G126079, GRMZM2G127739, GRMZM2G128605, GRMZM2G129175, GRMZM2G129243, GRMZM2G129298, GRMZM2G129300, GRMZM2G130010,
GRMZM2G130790, GRMZM2G132875, GRMZM2G134054, GRMZM2G134325, GRMZM2G134545, GRMZM2G134738, GRMZM2G136662, GRMZM2G138330, GRMZM2G139391, GRMZM2G139512, GRMZM2G139657, GRMZM2G141774, GRMZM2G146234, GRMZM2G146374, GRMZM2G146685, GRMZM2G146981, GRMZM2G148301, GRMZM2G148706, GRMZM2G148709, GRMZM2G149480, GRMZM2G150616, GRMZM2G151564, GRMZM2G152000, GRMZM2G153444, GRMZM2G153575,
GRMZM2G156578, GRMZM2G158305, GRMZM2G159542, GRMZM2G161146, GRMZM2G162158, GRMZM2G162292, GRMZM2G163184, GRMZM2G164482, GRMZM2G164486, GRMZM2G165234, GRMZM2G165530, GRMZM2G165757, GRMZM2G167220, GRMZM2G167786, GRMZM2G169564, GRMZM2G170299, GRMZM2G171315, GRMZM2G171476, GRMZM2G171569, GRMZM2G172174, GRMZM2G175525, GRMZM2G176085, GRMZM2G176774, GRMZM2G177947, GRMZM2G179092,
GRMZM2G179292, GRMZM2G179490, GRMZM2G180704, GRMZM2G300955, GRMZM2G302873, GRMZM2G304326, GRMZM2G304362, GRMZM2G305080, GRMZM2G305329, GRMZM2G312069, GRMZM2G313678, GRMZM2G315079, GRMZM2G315125, GRMZM2G319123, GRMZM2G319375, GRMZM2G319435, GRMZM2G322361, GRMZM2G336337, GRMZM2G338928, GRMZM2G341058, GRMZM2G341902, GRMZM2G346113, GRMZM2G351937, GRMZM2G354834, GRMZM2G356256,
GRMZM2G360494, GRMZM2G360794, GRMZM2G371030, GRMZM2G372961, GRMZM2G373554, GRMZM2G388882, GRMZM2G396411, GRMZM2G399858, GRMZM2G400439, GRMZM2G400452, GRMZM2G401040, GRMZM2G401581, GRMZM2G406101, GRMZM2G412577, GRMZM2G413315, GRMZM2G417219, GRMZM2G423643, GRMZM2G424908, GRMZM2G427143, GRMZM2G427882, GRMZM2G431714, GRMZM2G433528, GRMZM2G434157, GRMZM2G436688, GRMZM2G438456,
GRMZM2G439654, GRMZM2G443439, GRMZM2G444039, GRMZM2G444383, GRMZM2G448456, GRMZM2G453901, GRMZM2G456487, GRMZM2G460958, GRMZM2G462118, GRMZM2G462924, GRMZM2G462986, GRMZM2G465723, GRMZM2G465860, GRMZM2G469747, GRMZM2G473104, GRMZM2G473792, GRMZM2G476636, GRMZM2G485603, GRMZM2G506602, GRMZM2G701108, GRMZM2G701337, GRMZM5G800973, GRMZM5G801666, GRMZM5G806743, GRMZM5G815338,
GRMZM5G820912, GRMZM5G830250, GRMZM5G835235, GRMZM5G835903, GRMZM5G844274, GRMZM5G852502, GRMZM5G875038, GRMZM5G875051, GRMZM5G878257, GRMZM5G881638, GRMZM5G884466, GRMZM5G885766, GRMZM5G887594, GRMZM5G889240, MIR171j, sfp6

Family: NAC
